# RNA processing > RNA surveillance > mRNA deadenylation-dependent decay > mRNA deadenylation > CCR4-NOT complex

Organism: Vanilla planifolia
Source: MapMan bin assignment (PLAZA 5.0)

RNA processing > RNA surveillance > mRNA deadenylation-dependent decay > mRNA deadenylation > CCR4-NOT complex > deadenylase component CCR4 (3):
- HPP92_018474
- HPP92_018487
- HPP92_006113

RNA processing > RNA surveillance > mRNA deadenylation-dependent decay > mRNA deadenylation > CCR4-NOT complex > deadenylase component CAF1 (2):
HPP92_001986 HPP92_027466

RNA processing > RNA surveillance > mRNA deadenylation-dependent decay > mRNA deadenylation > CCR4-NOT complex > scaffold component NOT1 (1):
HPP92_007431

RNA processing > RNA surveillance > mRNA deadenylation-dependent decay > mRNA deadenylation > CCR4-NOT complex > component NOT2 (2):
- HPP92_015607
- HPP92_017900

RNA processing > RNA surveillance > mRNA deadenylation-dependent decay > mRNA deadenylation > CCR4-NOT complex > component NOT3/5 (2):
- HPP92_012145
- HPP92_013954

RNA processing > RNA surveillance > mRNA deadenylation-dependent decay > mRNA deadenylation > CCR4-NOT complex > component NOT4 (2):
HPP92_017940, HPP92_023177

Identifier: 16.4.2.1.2
Parent bin: RNA processing > RNA surveillance > mRNA deadenylation-dependent decay > mRNA deadenylation
Child terms with annotated genes: RNA processing > RNA surveillance > mRNA deadenylation-dependent decay > mRNA deadenylation > CCR4-NOT complex > deadenylase component CCR4 (3); RNA processing > RNA surveillance > mRNA deadenylation-dependent decay > mRNA deadenylation > CCR4-NOT complex > deadenylase component CAF1 (2); RNA processing > RNA surveillance > mRNA deadenylation-dependent decay > mRNA deadenylation > CCR4-NOT complex > scaffold component NOT1 (1); RNA processing > RNA surveillance > mRNA deadenylation-dependent decay > mRNA deadenylation > CCR4-NOT complex > component NOT2 (2); RNA processing > RNA surveillance > mRNA deadenylation-dependent decay > mRNA deadenylation > CCR4-NOT complex > component NOT3/5 (2); RNA processing > RNA surveillance > mRNA deadenylation-dependent decay > mRNA deadenylation > CCR4-NOT complex > component NOT4 (2)
